Tetrapyrrole biosynthesis I

Organism: Coffea canephora
Source: Plant Reactome R-CCN-4827054; GO: tetrapyrrole biosynthetic process (GO:0033014)

Inferred computationally, by protein orthology, from the curated rice pathway; names of forms and residue numbers follow that pathway's proteins.

Parent pathway: Cofactor biosyntheses

Steps in order:

1. glutamate-1-semialdehyde 2,1-aminomutase
glutamate-1-semialdehyde => 5-amino-levulinate
Location: plastid stroma
Catalyst: GSCOC_T00031983001, glutamate-1-semialdehyde 2,1-aminomutase activity (EC 5.4.3.8)
Where:
  glutamate-1-semialdehyde = (S)-4-amino-5-oxopentanoic acid
  5-amino-levulinate = 5-ammoniolevulinate
Next: step 2

2. porphobilinogen synthase
2 5-amino-levulinate => PBG + 2 H2O
Location: plastid stroma
Catalyst: GSCOC_T00005441001, porphobilinogen synthase activity (EC 4.2.1.24)
Where:
  PBG = porphobilinogen(1-)
Next: step 3

3. hydroxymethylbilane synthase
4 PBG + H2O => 4 NH3 + HMBL
Location: plastid stroma
Catalyst: GSCOC_T00038606001, hydroxymethylbilane synthase activity (EC 2.5.1.61)
Where:
  HMBL = preuroporphyrinogen(8-)
Next: step 4

4. uroporphyrinogen-III synthase
HMBL => H2O + uroporphyrinogen-III
Location: plastid stroma
Catalyst: GSCOC_T00034991001, uroporphyrinogen-III synthase activity (EC 4.2.1.75)

Participating genes (4): GSCOC_T00005441001, GSCOC_T00031983001, GSCOC_T00034991001, GSCOC_T00038606001